Receptor: LOC100285405
Organism: Zea mays

Ligands in cell-cell communication lists:
1. A0A3L6E1W8: listed by PlantPhoneDB; from orthologs
2. A0A3L6EHF9: listed by PlantPhoneDB; from orthologs
3. B4G1H3: listed by PlantPhoneDB; from orthologs
4. B6UB39: listed by PlantPhoneDB; from orthologs